Organism: Leptospira broomii serovar Hurstbridge str. 5399. Proteins placed by automatic annotation (unreviewed entries).

Sub-pathway: 5-aminolevulinate from L-glutamyl-tRNA(Glu)
Step 2 of 2: glutamate-1-semialdehyde 2,1-aminomutase (EC 5.4.3.8). Genes: hemL (LEP1GSC050_0378, T0F5U2)
  (S)-4-amino-5-oxopentanoate = 5-aminolevulinate [RHEA:14265]

Sub-pathway: coproporphyrinogen-III from 5-aminolevulinate
Step 1 of 4: porphobilinogen synthase (EC 4.2.1.24). Genes: hemB (LEP1GSC050_0377, T0FFQ1)
  2 5-aminolevulinate = porphobilinogen + 2 H2O + H(+) [RHEA:24064]

Sub-pathway: protoporphyrinogen-IX from coproporphyrinogen-III (AdoMet route)
Step 1 of 1: coproporphyrinogen dehydrogenase (EC 1.3.98.3). Genes: hemN (LEP1GSC050_0382, T0FF13)
  coproporphyrinogen III + 2 S-adenosyl-L-methionine = protoporphyrinogen IX + 2 5'-deoxyadenosine + 2 L-methionine + 2 CO2 [RHEA:15425]

Pathway: protoporphyrin-IX biosynthesis (porphyrin-containing compound metabolism) in Leptospira broomii serovar Hurstbridge str. 5399.
